# Coenzyme metabolism > coenzyme A biosynthesis > phosphopantothenoylcysteine decarboxylase

Organism: Lotus japonicus
Source: MapMan bin assignment (MapMan store resource 543)

Genes assigned to this bin (2):
- lotjagi1g1v0547900
- lotjagi1g1v0465400

Identifier: 7.4.4
Parent bin: Coenzyme metabolism > coenzyme A biosynthesis
